UMP biosynthesis via salvage pathway in Marinospirillum celere

Class: Pyrimidine metabolism. Proteins placed by automatic annotation (unreviewed entries).

Sub-pathway: UMP from uracil
Step 1 of 1: uracil phosphoribosyltransferase (EC 2.4.2.9). Genes: upp (SAMN05660443_1419, A0A1I1G521)
  UMP + diphosphate = 5-phospho-alpha-D-ribose 1-diphosphate + uracil [RHEA:13017]
